# C5-Branched dibasic acid metabolism - Paracoccus aestuarii
KEGG pathway paex00660
Organism: Paracoccus aestuarii (Prokaryotes > Bacteria > Alphaproteobacteria > Paracoccus)
Projected from a reference pathway through KEGG orthologs, so not all of it need apply to this organism.
Class: Metabolism > Carbohydrate metabolism

## Isoleucine biosynthesis, pyruvate => 2-oxobutanoate (module M00535, partly present)
1. Pyruvate => (R)-2-Methylmalate. Reaction R07399. No gene is listed for this step.
2. (R)-2-Methylmalate <=> 2-Methylmaleate. (R)-2-Methylmalate <=> 2-Methylmaleate + H2O (R03896, EC 4.2.1.35). Catalysed by 3-isopropylmalate/(R)-2-methylmalate dehydratase large subunit: leuC (JHW48_14370); 3-isopropylmalate/(R)-2-methylmalate dehydratase small subunit: leuD (JHW48_14380).
3. 2-Methylmaleate <=> D-erythro-3-Methylmalate. 2-Methylmaleate + H2O <=> D-erythro-3-Methylmalate (R03898, EC 4.2.1.35). Catalysed by 3-isopropylmalate/(R)-2-methylmalate dehydratase large subunit: leuC; 3-isopropylmalate/(R)-2-methylmalate dehydratase small subunit: leuD.
4. D-erythro-3-Methylmalate <=> 2-Oxobutanoate. 2-Oxobutanoate + CO2 + NADH + H+ <=> D-erythro-3-Methylmalate + NAD+ (R00994, EC 1.1.1.85). Catalysed by 3-isopropylmalate dehydrogenase: leuB (JHW48_00675), JHW48_10875.

## Further reactions
* Pyruvate => (S)-2-Acetolactate. (S)-2-Acetolactate + CO2 <=> 2 Pyruvate (R00226, EC 2.2.1.6). Catalysed by acetolactate synthase I/II/III large subunit: JHW48_12480, JHW48_13865; acetolactate synthase I/III small subunit: ilvN (JHW48_12485).
* Propanoyl-CoA + Glyoxylate <=> L-erythro-3-Methylmalyl-CoA (R00934, EC 4.1.3.24). Catalysed by malyl-CoA/(S)-citramalyl-CoA lyase: JHW48_04005.
* L-erythro-3-Methylmalyl-CoA <=> 2-Methylfumaryl-CoA. L-erythro-3-Methylmalyl-CoA <=> 2-Methylfumaryl-CoA + H2O (R05076, EC 4.2.1.148). Catalysed by 2-methylfumaryl-CoA hydratase: JHW48_10970.
* Itaconate <=> Itaconyl-CoA. ATP + Itaconate + CoA <=> ADP + Orthophosphate + Itaconyl-CoA (R02404, EC 6.2.1.5). Catalysed by succinyl-CoA synthetase alpha subunit: sucD (JHW48_11005); succinyl-CoA synthetase beta subunit: sucC (JHW48_11000).
* (3S)-Citramalyl-CoA <=> Pyruvate. (3S)-Citramalyl-CoA <=> Acetyl-CoA + Pyruvate (R00237, EC 4.1.3.25). Catalysed by malyl-CoA/(S)-citramalyl-CoA lyase: JHW48_04005.
